Cardiac muscle contraction - Cygnus atratus (black swan)
KEGG pathway cata04260
Organism: Cygnus atratus (black swan) (Eukaryotes > Animals > Birds > Anseriformes)
Derived from the reference map by orthology, which does not show that the pathway is active here.
Class: Organismal Systems > Circulatory system

[Interactions and regulation (reference wiring, genes placed by orthology)]
- The complex of TRDN + ASPH + RYR2 binds CASQ2.
- Calcium cation binds TNNC1.
- TNNC1 binds TNNT2.
- TNNT2 binds TPM1 group (TPM1, TPM2, TPM3, TPM4).
- TPM1 group binds ACTC1/118250761 [ACTC1].
- ACTC1/118250761 [ACTC1] binds MYL2 group (MYL2, MYL3, MYL4, 118261501 [MYH6_7]).
- Calcium cation dissociates from TNNC1.
- TNNT2 binds TNNC1.
- ACTC1/118250761 [ACTC1] dissociates from MYL2 group.

[Genes]
- 118246536: cytochrome b-c1 complex subunit Rieske, mitochondrial [K00411; EC 7.1.1.8]
- CYTB (7996709): ubiquinol-cytochrome c reductase cytochrome b subunit [K00412]
- 118260130: ubiquinol-cytochrome c reductase cytochrome c1 subunit [K00413]
- 118248016: ubiquinol-cytochrome c reductase core subunit 1 [K00414]
- 118249052: ubiquinol-cytochrome c reductase core subunit 2 [K00415]
- 118243530: ubiquinol-cytochrome c reductase subunit 6 [K00416]
- 118247841: ubiquinol-cytochrome c reductase subunit 7 [K00417]
- 118254906: ubiquinol-cytochrome c reductase subunit 8 [K00418]
- 118260806: ubiquinol-cytochrome c reductase subunit 9 [K00419]
- 118259846: ubiquinol-cytochrome c reductase subunit 10 [K00420]
- ASPH (118251254): aspartyl/asparaginyl beta-hydroxylase isoform X1 [K00476; EC 1.14.11.16]
- 118252484: sodium/potassium-transporting ATPase subunit gamma-like [K01538]
- ATP1A1 (118244980): sodium/potassium-transporting ATPase subunit alpha-1 isoform X2 [K01539; EC 7.2.2.13]
- 118260458: LOW QUALITY PROTEIN: sodium/potassium-transporting ATPase subunit alpha-2-like [K01539; EC 7.2.2.13]
- ATP1B1 (118244923): sodium/potassium-transporting ATPase subunit beta-1 [K01540]
- ATP1B4 (118245462): protein ATP1B4 [K01540]
- ATP1B3 (118247274): sodium/potassium-transporting ATPase subunit beta-3 isoform X1 [K01540]
- COX1 (7996699): cytochrome c oxidase subunit I [K02256; EC 7.1.1.9]
- COX2 (7996700): cytochrome c oxidase subunit 2 [K02261]
- COX3 (7996703): cytochrome c oxidase subunit 3 [K02262]
- 118246532: cytochrome c oxidase subunit 4 [K02263]
- 118258127: cytochrome c oxidase subunit 5a [K02264]
- 118259369: cytochrome c oxidase subunit 5b [K02265]
- 118252894: cytochrome c oxidase subunit 6a [K02266]
- 118261410: cytochrome c oxidase subunit 6b [K02267]
- 118247935: cytochrome c oxidase subunit 6c [K02268]
- 118246251: cytochrome c oxidase subunit 7A2, mitochondrial [K02270]
- 118245534: cytochrome c oxidase subunit 7b [K02271]
- CACNA1C (118250054): voltage-dependent L-type calcium channel subunit alpha-1C isoform X1 [K04850]
- CACNA1D (118253668): voltage-dependent L-type calcium channel subunit alpha-1D [K04851]
- 118261499: voltage-dependent calcium channel L type alpha-1F [K04853]
- CACNA1S (118255291): voltage-dependent L-type calcium channel subunit alpha-1S [K04857]
- CACNA2D1 (118249509): voltage-dependent calcium channel subunit alpha-2/delta-1 [K04858]
- CACNA2D2 (118248051): voltage-dependent calcium channel subunit alpha-2/delta-2 [K04859]
- CACNA2D3 (118253745): voltage-dependent calcium channel subunit alpha-2/delta-3 [K04860]
- CACNA2D4 (118250073): voltage-dependent calcium channel subunit alpha-2/delta-4 [K04861]
- CACNB2 (118247429): voltage-dependent L-type calcium channel subunit beta-2 isoform X1 [K04863]
- CACNB3 (118261358): LOW QUALITY PROTEIN: voltage-dependent L-type calcium channel subunit beta-3 [K04864]
- CACNB4 (118257760): voltage-dependent L-type calcium channel subunit beta-4 isoform X1 [K04865]
- CACNG1 (118253972): voltage-dependent calcium channel gamma-1 subunit [K04866]
- CACNG2 (118250687): voltage-dependent calcium channel gamma-2 subunit [K04867]
- CACNG3 (118256471): voltage-dependent calcium channel gamma-3 subunit [K04868]
- CACNG4 (118253922): voltage-dependent calcium channel gamma-4 subunit [K04869]
- CACNG5 (118253940): voltage-dependent calcium channel gamma-5 subunit [K04870]
- RYR2 (118254100): ryanodine receptor 2 [K04962]
- SLC9A1 (118255811): LOW QUALITY PROTEIN: sodium/hydrogen exchanger 1 [K05742]
- SLC8A3 (118244558): LOW QUALITY PROTEIN: sodium/calcium exchanger 3 [K05849]
- SLC8A1 (118251099): sodium/calcium exchanger 1 isoform X1 [K05849]
- ATP2A3 (118254172): sarcoplasmic/endoplasmic reticulum calcium ATPase 3 [K05853; EC 7.2.2.10]
- ATP2A2 (118257249): sarcoplasmic/endoplasmic reticulum calcium ATPase 2 [K05853; EC 7.2.2.10]
- 118261520: LOW QUALITY PROTEIN: sarcoplasmic/endoplasmic reticulum calcium ATPase 1-like [K05853; EC 7.2.2.10]
- TNNC1 (118248092): troponin C, slow skeletal and cardiac muscles [K05865]
- TPM3 (118258462): tropomyosin alpha-3 chain isoform X1 [K09290]
- MYL2 (118257545): myosin regulatory light chain 2, ventricular/cardiac muscle isoform [K10351]
- TPM1 (118251685): tropomyosin alpha-1 chain isoform X3 [K10373]
- TPM2 (118256686): tropomyosin beta chain isoform X1 [K10374]
- TPM4 (118258736): tropomyosin alpha-4 chain [K10375]
- SLC9A6 (118245420): LOW QUALITY PROTEIN: sodium\/hydrogen exchanger 6 [K12041]
- SLC9A7 (118253630): LOW QUALITY PROTEIN: sodium\/hydrogen exchanger 7 [K12041]
- TNNT2 (118255336): troponin T, cardiac muscle isoform X1 [K12045]
- ACTC1 (118250760): actin, alpha cardiac muscle 1 [K12314]
- 118250761: actin, alpha skeletal muscle B isoform X1 [K12314]
- MYL3 (118251806): myosin light chain 3 isoform X1 [K12749]
- MYL4 (118258896): myosin light chain 4 [K12750]
- 118261501: myosin-7 [K17751]
- CASQ2 (118245089): calsequestrin 2 [K23445]
- TRDN (118243994): triadin [K23449]
